Isopentenyl diphosphate biosynthesis via DXP pathway in Oceanobacillus bengalensis

Class: Isoprenoid biosynthesis. Proteins placed by automatic annotation (unreviewed entries).

Sub-pathway: isopentenyl diphosphate from 1-deoxy-D-xylulose 5-phosphate
Step 3 of 6: 4-(cytidine 5'-diphospho)-2-C-methyl-D-erythritol kinase (EC 2.7.1.148). Genes: ispE (D8M05_15260, A0A494YUJ0)
  4-CDP-2-C-methyl-D-erythritol + ATP = 4-CDP-2-C-methyl-D-erythritol 2-phosphate + ADP + H(+) [RHEA:18437]
